Other glycan degradation - Streptomyces atratus
KEGG pathway sata00511
Organism: Streptomyces atratus (Prokaryotes > Bacteria > Actinomycetota > Streptomyces)
Projected from a reference pathway through KEGG orthologs, so not all of it need apply to this organism.
Only part of this genome's gene assignments is listed here.
Class: Metabolism > Glycan biosynthesis and metabolism

## Genes
* C5746_33100: alpha-mannosidase [K01191; EC 3.2.1.24]
* C5746_11980: hypothetical protein [K01206; EC 3.2.1.51]
* C5746_32580: alpha-L-fucosidase [K01206; EC 3.2.1.51]
* C5746_32740: alpha-L-fucosidase [K01206; EC 3.2.1.51]
* C5746_34695: alpha-L-fucosidase [K01206; EC 3.2.1.51]
* C5746_11975: hypothetical protein [K12373; EC 3.2.1.52]
* C5746_15080: beta-N-acetylhexosaminidase [K12373; EC 3.2.1.52]
* C5746_16115: beta-N-acetylhexosaminidase [K12373; EC 3.2.1.52]
* C5746_25565: beta-N-acetylglucosaminidase [K12373; EC 3.2.1.52]
* C5746_02910: alpha-L-fucosidase [K15923; EC 3.2.1.51]
